Sesquiterpenoid and triterpenoid biosynthesis - Kozakia baliensis
KEGG pathway kba00909
Organism: Kozakia baliensis (Prokaryotes > Bacteria > Alphaproteobacteria > Kozakia)
The steps and any description are KEGG's general ones. This genome's genes are matched to them by orthology.
Only part of this genome's gene assignments is listed here.
Class: Metabolism > Metabolism of terpenoids and polyketides

Sesquiterpenoids (C15 terpenoids) are a group of terpenoids consisting of three isoprene units. They are derive from farnesyl diphosphate (FPP) and can be cyclized to produce various skeletal structures. Sesquiterpenoid biosynthesis begins with the loss of diphosphate from FPP under the action of sesquiterpene synthesis enzymes, generating an allylic cation that is highly susceptible to intramolecular attacks. Cyclization of the farnesyl cation may take place onto either of the remaining double bonds with the result that 6-, 10-, or 11-membered rings may be formed. Many sesquiterpenoids have been isolated from plants, fungi, marine organisms, and Streptomyces species. This map shows a few examples of acyclic and cyclic sesquiterpenoids.

Reactions:
* Squalene <=> Diploptene (R07322, EC 5.4.99.17). Catalysed by squalene-hopene/tetraprenyl-beta-curcumene cyclase: A0U89_01840.
* Squalene => Diplopterol. Squalene + H2O <=> Diplopterol (R07323, EC 4.2.1.129). Catalysed by squalene-hopene/tetraprenyl-beta-curcumene cyclase: A0U89_01840.
